Monobactam biosynthesis - Aeromicrobium erythreum
KEGG pathway aer00261
Organism: Aeromicrobium erythreum (Prokaryotes > Bacteria > Actinomycetota > Aeromicrobium)
Genes are placed on KEGG's reference pathway by orthology. The organism may not use every step.
Class: Metabolism > Biosynthesis of other secondary metabolites

Monobactams are beta-lactam antibiotics containing a monocyclic beta-lactam nucleus, which is structurally different from penicillin and cephalosporin core structures with another fused ring. This diagram shows biosynthesis of nocardicin A, a naturally occurring monobactam, via the pentapeptide formed by condensation of L-4-hydroxyphenylglycine (L-pHPG), L-arginine and L-serine. Other naturally occurring monobactams are also shown but the biosynthetic pathway is not yet fully characterized. Sulfazecin and other 3-aminomonobactamic acid derivatives are derived from serine or threonine, and tabtoxinine-beta-lactam is a phytotoxin. Aztreonam, a synthetic monobactam originally isolated as SQ 26,180 from Chromobacterium violaceum, is the first clinically used monobactam.

Reactions
  L-Aspartate => 4-Phospho-L-aspartate. ATP + L-Aspartate <=> ADP + 4-Phospho-L-aspartate (R00480, EC 2.7.2.4). Catalysed by aspartate kinase: AERYTH_01550.
  Sulfate => Adenylyl sulfate. ATP + Sulfate <=> Diphosphate + Adenylyl sulfate (R00529, EC 2.7.7.4). Catalysed by sulfate adenylyltransferase subunit 1: AERYTH_08705; sulfate adenylyltransferase subunit 2: AERYTH_08720.
  Pyruvate + L-Aspartate 4-semialdehyde => (2S,4S)-4-Hydroxy-2,3,4,5-tetrahydrodipicolinate. L-Aspartate 4-semialdehyde + Pyruvate <=> (2S,4S)-4-Hydroxy-2,3,4,5-tetrahydrodipicolinate + H2O (R10147, EC 4.3.3.7). Catalysed by 4-hydroxy-tetrahydrodipicolinate synthase: AERYTH_07735.
  (2S,4S)-4-Hydroxy-2,3,4,5-tetrahydrodipicolinate => 2,3,4,5-Tetrahydrodipicolinate. 2,3,4,5-Tetrahydrodipicolinate + NAD+ + H2O <=> (2S,4S)-4-Hydroxy-2,3,4,5-tetrahydrodipicolinate + NADH + H+ (R04198, EC 1.17.1.8). Catalysed by 4-hydroxy-tetrahydrodipicolinate reductase: AERYTH_07675.
  (2S,4S)-4-Hydroxy-2,3,4,5-tetrahydrodipicolinate => 2,3,4,5-Tetrahydrodipicolinate. 2,3,4,5-Tetrahydrodipicolinate + NADP+ + H2O <=> (2S,4S)-4-Hydroxy-2,3,4,5-tetrahydrodipicolinate + NADPH + H+ (R04199, EC 1.17.1.8). Catalysed by 4-hydroxy-tetrahydrodipicolinate reductase: AERYTH_07675.
  (S)-4-Hydroxymandelate => 4-Hydroxyphenylglyoxylate. (S)-4-Hydroxymandelate + Oxygen <=> 4-Hydroxyphenylglyoxylate + Hydrogen peroxide (R06633, EC 1.1.3.46). Catalysed by 4-hydroxymandelate oxidase: AERYTH_16755.

Other genes on the map
  AERYTH_01555: aspartate-semialdehyde dehydrogenase [K00133; EC 1.2.1.11]
